Biotin metabolism - Aneurinibacillus sp. XH2
KEGG pathway anx00780
Organism: Aneurinibacillus sp. XH2 (Prokaryotes > Bacteria > Bacilli > Aneurinibacillus)
Derived from the reference map by orthology, which does not show that the pathway is active here.
Class: Metabolism > Metabolism of cofactors and vitamins

## Biotin biosynthesis, pimeloyl-ACP/CoA => biotin (module M00123, complete in this genome)
1. Pimeloyl-[acyl-carrier protein] => 8-Amino-7-oxononanoate. Pimeloyl-[acyl-carrier protein] + L-Alanine <=> 8-Amino-7-oxononanoate + Acyl-carrier protein + CO2 (R10124, EC 2.3.1.47). Catalysed by 8-amino-7-oxononanoate synthase: ACH33_05730.
2. New starting compound: Pimeloyl-CoA => 8-Amino-7-oxononanoate. Pimeloyl-CoA + L-Alanine <=> 8-Amino-7-oxononanoate + CoA + CO2 (R03210, EC 2.3.1.47). Catalysed by 8-amino-7-oxononanoate synthase: ACH33_05730.
3. 8-Amino-7-oxononanoate => 7,8-Diaminononanoate. S-Adenosyl-L-methionine + 8-Amino-7-oxononanoate <=> S-Adenosyl-4-methylthio-2-oxobutanoate + 7,8-Diaminononanoate (R03231, EC 2.6.1.62). Catalysed by adenosylmethionine---8-amino-7-oxononanoate aminotransferase: ACH33_12025.
4. 7,8-Diaminononanoate => Dethiobiotin. ATP + 7,8-Diaminononanoate + CO2 <=> ADP + Orthophosphate + Dethiobiotin (R03182, EC 6.3.3.3). Catalysed by dethiobiotin synthetase: ACH33_12020.
5. Dethiobiotin => Biotin. Dethiobiotin + Sulfur donor + 2 S-Adenosyl-L-methionine + 2 e- + 2 H+ <=> Biotin + 2 L-Methionine + 2 5'-Deoxyadenosine (R01078, EC 2.8.1.6). Catalysed by biotin synthase: ACH33_03825.

## Further reactions
Malonyl-[acp] methyl ester => 3-Ketoglutaryl-[acp] methyl ester. Malonyl-[acp] methyl ester + Malonyl-[acyl-carrier protein] <=> 3-Ketoglutaryl-[acp] methyl ester + CO2 + Acyl-carrier protein (R10115, EC 2.3.1.179). Catalysed by 3-oxoacyl-[acyl-carrier-protein] synthase II: ACH33_07080, ACH33_08040, ACH33_04595.
3-Ketoglutaryl-[acp] methyl ester => 3-Hydroxyglutaryl-[acp] methyl ester. 3-Ketoglutaryl-[acp] methyl ester + NADPH + H+ <=> 3-Hydroxyglutaryl-[acp] methyl ester + NADP+ (R10116, EC 1.1.1.100). Catalysed by 3-oxoacyl-[acyl-carrier protein] reductase: ACH33_07070, fabG (ACH33_03410), ACH33_12065, ACH33_13670, ACH33_09865, ACH33_14460.
Glutaryl-[acp] methyl ester => 3-Ketopimeloyl-[acp] methyl ester. Glutaryl-[acp] methyl ester + Malonyl-[acyl-carrier protein] <=> 3-Ketopimeloyl-[acp] methyl ester + CO2 + Acyl-carrier protein (R10119, EC 2.3.1.179). Catalysed by 3-oxoacyl-[acyl-carrier-protein] synthase II: ACH33_07080, ACH33_08040, ACH33_04595.
3-Ketopimeloyl-[acp] methyl ester => 3-Hydroxypimeloyl-[acp] methyl ester. 3-Ketopimeloyl-[acp] methyl ester + NADPH + H+ <=> 3-Hydroxypimeloyl-[acp] methyl ester + NADP+ (R10120, EC 1.1.1.100). Catalysed by 3-oxoacyl-[acyl-carrier protein] reductase: ACH33_07070, fabG, ACH33_12065, ACH33_13670, ACH33_09865, ACH33_14460.
Pimelate => Pimeloyl-CoA. ATP + Pimelate + CoA <=> AMP + Diphosphate + Pimeloyl-CoA (R03209, EC 6.2.1.14). Catalysed by 6-carboxyhexanoate--CoA ligase: ACH33_05725.
8-Amino-7-(carboxyamino)nonanoate => Dethiobiotin. 8-Amino-7-(carboxyamino)nonanoate + ATP <=> Dethiobiotin + ADP + Orthophosphate (R12934, EC 6.3.3.3). Catalysed by dethiobiotin synthetase: ACH33_12020.
Biotin => Biotinyl-5'-AMP. ATP + Biotin <=> Diphosphate + Biotinyl-5'-AMP (R01074, EC 6.3.4.15). Catalysed by BirA family transcriptional regulator, biotin operon repressor / biotin---[acetyl-CoA-carboxylase] ligase: ACH33_12200.
Biotinyl-5'-AMP => Holo-[carboxylase]. Biotinyl-5'-AMP + Apo-[carboxylase] <=> AMP + Holo-[carboxylase] (R05145, EC 6.3.4.15). Catalysed by BirA family transcriptional regulator, biotin operon repressor / biotin---[acetyl-CoA-carboxylase] ligase: ACH33_12200.

## Modules complete in this genome
Biotin biosynthesis, pimeloyl-ACP/CoA => biotin (M00123)
Biotin biosynthesis, BioW pathway, pimelate => pimeloyl-CoA => biotin (M00577)
